# Protein homeostasis > ubiquitin-proteasome system > membrane-associated protein degradation > CDC48-NPL4-UFD1 chaperone complex

Organism: Physcomitrium patens
Source: MapMan bin assignment (MapMan store resource 542)

Protein homeostasis > ubiquitin-proteasome system > membrane-associated protein degradation > CDC48-NPL4-UFD1 chaperone complex > platform ATPase component CDC48 (8):
- pp3c13_4290v3.1
- pp3c21_20700v3.1
- pp3c3_6980v3.1
- pp3c26_8300v3.1
- pp3c15_10770v3.1
- pp3c18_11480v3.1
- pp3c9_3020v3.1
- pp3c4_26860v3.1

Protein homeostasis > ubiquitin-proteasome system > membrane-associated protein degradation > CDC48-NPL4-UFD1 chaperone complex > component UFD1 (1):
pp3c10_2500v3.1

Protein homeostasis > ubiquitin-proteasome system > membrane-associated protein degradation > CDC48-NPL4-UFD1 chaperone complex > component NPL4 (1):
- pp3c4_25410v3.1

Identifier: 19.2.4.1
Parent bin: Protein homeostasis > ubiquitin-proteasome system > membrane-associated protein degradation
Child terms with annotated genes: Protein homeostasis > ubiquitin-proteasome system > membrane-associated protein degradation > CDC48-NPL4-UFD1 chaperone complex > platform ATPase component CDC48 (8); Protein homeostasis > ubiquitin-proteasome system > membrane-associated protein degradation > CDC48-NPL4-UFD1 chaperone complex > component UFD1 (1); Protein homeostasis > ubiquitin-proteasome system > membrane-associated protein degradation > CDC48-NPL4-UFD1 chaperone complex > component NPL4 (1)
